Pathway: Vitamin digestion and absorption - Pteropus alecto (black flying fox)
KEGG pathway pale04977
Organism: Pteropus alecto (black flying fox) (Eukaryotes > Animals > Mammals > Chiroptera)
Derived from the reference map by orthology, which does not show that the pathway is active here.
Class: Organismal Systems > Digestive system

[Interactions and regulation (reference wiring, genes placed by orthology)]
  CUBN binds AMN.
  Cyanocobalamin/Methylcobalamin/Cobamide coenzyme binds the complex of CBLIF + CUBN.
  CBLIF binds Cyanocobalamin/Methylcobalamin/Cobamide coenzyme.
  CBLIF dissociates from Cyanocobalamin/Methylcobalamin/Cobamide coenzyme.
  Cyanocobalamin/Methylcobalamin/Cobamide coenzyme binds MMACHC.
  TCN2 binds Cyanocobalamin/Methylcobalamin/Cobamide coenzyme.
  Retinol binds RBP2.

[Genes]
  LRAT (102888347): lecithin retinol acyltransferase [K00678; EC 2.3.1.135]
  BTD (102894216): biotinidase [K01435; EC 3.5.1.12]
  ABCC1 (102892429): multidrug resistance-associated protein 1 [K05665; EC 7.6.2.3]
  ABCD4 (102887307): ATP-binding cassette sub-family D member 4 isoform X1 [K05678; EC 7.6.2.8]
  APOA1 (102879912): apolipoprotein A-I [K08757]
  APOA4 (102891772): apolipoprotein A-IV [K08760]
  AWAT2 (102895732): acyl-CoA wax alcohol acyltransferase 2 [K11156; EC 2.3.1.75, 2.3.1.76]
  SCARB1 (102895483): scavenger receptor class B member 1 [K13885]
  PNLIP (102879278): pancreatic triacylglycerol lipase [K14073; EC 3.1.1.3]
  SLC5A6 (102895396): solute carrier family 5 (sodium-dependent multivitamin transporter), member 6 [K14386]
  APOB (102880332): LOW QUALITY PROTEIN: apolipoprotein B-100 [K14462]
  102895068: putative N-acetylated-alpha-linked acidic dipeptidase isoform X1 [K14592; EC 3.4.17.21]
  SLC19A1 (102881414): solute carrier family 19 (folate transporter), member 1 [K14609]
  SLC19A3 (102878378): solute carrier family 19 (thiamine transporter), member 2/3 [K14610]
  102878623: solute carrier family 19 (thiamine transporter), member 2/3 [K14610]
  SLC19A2 (102887736): solute carrier family 19 (thiamine transporter), member 2/3 [K14610]
  102884663: solute carrier family 23 (nucleobase transporter), member 1 [K14611]
  SLC23A1 (102889769): solute carrier family 23 (nucleobase transporter), member 1 [K14611]
  SLC46A1 (102893216): MFS transporter, PCFT/HCP family, solute carrier family 46 (folate transporter), member 1 [K14613]
  CBLIF (102890490): gastric intrinsic factor [K14615]
  CUBN (102879472): cubilin isoform X1 [K14616]
  LMBRD1 (102888063): LMBR1 domain-containing protein 1 [K14617]
  MMACHC (102888849): methylmalonic aciduria and homocystinuria type C protein [K14618; EC 1.16.1.6, 2.5.1.151]
  TCN2 (102892397): transcobalamin-2 [K14619]
  SLC52A3 (102889104): riboflavin transporter 2 [K14620]
  PLB1 (102883901): phospholipase B1, membrane-associated [K14621; EC 3.1.1.4, 3.1.1.5]
  RBP2 (102877805): retinol binding protein 2 [K14622]
  AMN (102885560): protein amnionless [K18259]
